DTDP-L-rhamnose biosynthesis in Mariprofundus micogutta

Class: Carbohydrate biosynthesis. Proteins placed by automatic annotation (unreviewed entries).

Member: dTDP-4-dehydrorhamnose 3,5-epimerase (EC 5.1.3.13). Genes: MMIC_P0694 (A0A1L8CLE0)
  dTDP-4-dehydro-6-deoxy-alpha-D-glucose = dTDP-4-dehydro-beta-L-rhamnose [RHEA:16969]
Member: dTDP-4-dehydrorhamnose reductase (EC 1.1.1.133). Genes: MMIC_P0709 (A0A1L8CLG6)
  dTDP-beta-L-rhamnose + NADP(+) = dTDP-4-dehydro-beta-L-rhamnose + NADPH + H(+) [RHEA:21796]
